L-tyrosine biosynthesis III

Organism: Oropetium thomaeum
Source: OthomaeumCyc enzyme list, placed on PMN pathways by enzyme name (computationally predicted pathway/genome database)

Reaction steps:
1. chorismate => prephenate (EC 5.4.99.5; CHORISMATEMUT-RXN)
   enzyme: chorismate mutase, encoded by Oropetium_20150105_02209, Oropetium_20150105_18394, Oropetium_20150105_12615, Oropetium_20150105_12616
2. prephenate + L-aspartate <=> L-arogenate + oxaloacetate (EC 2.6.1.78; PREPHENATE-ASP-TRANSAMINE-RXN)
   no enzyme is linked to this step in the database
3. prephenate + L-glutamate <=> L-arogenate + 2-oxoglutarate (EC 2.6.1.79; PREPHENATE-TRANSAMINE-RXN)
   no enzyme is linked to this step in the database
   follows step 1
4. L-arogenate + NAD+ => L-tyrosine + CO2 + NADH (EC 1.3.1.43; CYCLOHEXADIENYL-DEHYDROGENASE-RXN)
   enzyme: arogenate dehydrogenase, encoded by Oropetium_20150105_16340, Oropetium_20150105_16342, Oropetium_20150105_17690
   follows step 2

Genes (7): Oropetium_20150105_02209, Oropetium_20150105_18394, Oropetium_20150105_12615, Oropetium_20150105_12616, Oropetium_20150105_16340, Oropetium_20150105_16342, Oropetium_20150105_17690

Identifier: PWY-6120
Pathway class: L-tyrosine Biosynthesis
Expected taxonomic range: Embryophyta; Fungi; Bacteria
References: PMID 12354106, 4206476, 4379953, 15171683, 2590341

Summary (from the reference record of this pathway):
General Background The three aromatic amino acids, L-tryptophan, L-tyrosine, and L-phenylalanine, derived from the common precursor chorismate, are constituents of proteins, and precursors of many plant secondary metabolites. Two steps are required for conversion of prephenate to L-tyrosine: a dehydrogenation/decarboxylation and a transamination. Two possible routes for this conversion are known. In the route described in tyrosine biosynthesis I the decarboxylation occurs first, resulting in the intermediate 4-hydroxyphenylpyruvate, followed by a transamination to L-tyrosine. In the second route, described here, transamination occurs first, resulting in formation of L-arogenate, which is subsequently decarboxylated to L-tyrosine. While the first route has been confirmed in many microorganisms, including E.coli and yeast, some other bacteria, including cyanobacteria, as well as many plants, employ the arogenate route [PMID 4206476, 3298985]. The two routes have been reported to co-exist in many microorganisms. In addition, the 4-hydroxyphenylpyruvate route cannot be completely ruled out for plants based on these facts: 1) early studies detected prephenate dehydrogenase activity in mung bean shoots [PMID 4379953]. 2) the Arabidopsis arogenate dehydrogenase TyrAAT2 presents a weak prephenate dehydrogenase activity [PMID 12354106], even though the high Km for prephenate and low specific activity of prephenate dehydrogenase reaction indicates the reaction is unlikely physiologically significant. Two types of arogenate dehydrogenase are known, that utilze either NADP+ or NAD+. These two types are described by the pathways tyrosine biosynthesis II and tyrosine biosynthesis III, respectively. About This Pathway The two key reactions in this pathway are catalyzed by the enzymes prephenate aminotransferase and arogenate dehydrogenase, respectively. Arogenate is the branch-point and the immediate precursor for the synthesis of both tyrosine and phenylalanine. Arogenate dehydrogenase is the key enzyme channeling arogenate towards tyrosine synthesis. Its activity is strongly feedback inhibited by tyrosine. The Arabidopsis arogenate dehydrogenase [PMID 12354106], as well as the enzyme from the cyanobacterium Synechocystis sp. PCC 6803 [PMID 15171683], are strictly NADP-dependent (see tyrosine biosynthesis II). The enzymes from maize and the actinobacterium Actinoplanes missouriensis [PMID 2590341] are strictly NAD-dependent.
